Organism: Prasinoderma coloniale
Source: MapMan bin assignment (PLAZA 5.0)

Genes assigned to this bin (1):
- PRCOL_00004758

MapMan bin: Protein biosynthesis > ribosome biogenesis > large ribosomal subunit (LSU) > LSU proteome > component RPL38
Identifier: 17.1.2.1.41
Parent bin: Protein biosynthesis > ribosome biogenesis > large ribosomal subunit (LSU) > LSU proteome
